Organism: Aquilegia oxysepala
Source: MapMan bin assignment (PLAZA 5.0)

Elicitor peptide precursor (7):
Aqoxy4G02125, Aqoxy6G00483, Aqoxy6G00485, Aqoxy6G00487, Aqoxy6G00488, Aqoxy6G00489, Aqoxy6G00490

Pep-elicitor peptide receptor kinase (3):
Aqoxy6G02372, Aqoxy6G02042, Aqoxy7G03163

MapMan bin: External stimuli response > damage
Identifier: 26.8
Parent bin: External stimuli response
Child terms with annotated genes: External stimuli response > damage > elicitor peptide precursor (proPEP) (7); External stimuli response > damage > Pep-elicitor peptide receptor kinase (PEPR) (3)
